DTTP biosynthesis in Phytopseudomonas daroniae

Class: Pyrimidine metabolism. Proteins placed by automatic annotation (unreviewed entries).

Member: thymidylate synthase (EC 2.1.1.45). Genes: thyA (DNK06_19430, A0A4Q9QIP9)
  dUMP + (6R)-5,10-methylene-5,6,7,8-tetrahydrofolate = 7,8-dihydrofolate + dTMP [RHEA:12104]
